Pathway: Ether lipid metabolism - Euwallacea fornicatus (polyphagous shot-hole borer)
KEGG pathway efor00565
Organism: Euwallacea fornicatus (polyphagous shot-hole borer) (Eukaryotes > Animals > Insects > Coleoptera)
Genes are placed on KEGG's reference pathway by orthology. The organism may not use every step.
Only part of this genome's gene assignments is listed here.
Class: Metabolism > Lipid metabolism

## Reactions
1-(1-Alkenyl)-sn-glycero-3-phosphocholine => sn-Glycero-3-phosphocholine. 1-(1-Alkenyl)-sn-glycero-3-phosphocholine + H2O <=> Aldehyde + sn-Glycero-3-phosphocholine (R02745, EC 3.3.2.2). Catalysed by alkenylglycerophosphocholine hydrolase: 136345642.
sn-Glycero-3-phosphoethanolamine => 1-(1-Alkenyl)-sn-glycero-3-phosphoethanolamine. 1-(1-Alkenyl)-sn-glycero-3-phosphoethanolamine + H2O <=> Aldehyde + sn-Glycero-3-phosphoethanolamine (R03415, EC 3.3.2.2). Catalysed by alkenylglycerophosphocholine hydrolase: 136345642.
O-1-Alk-1-enyl-2-acyl-sn-glycero-3-phosphoethanolamine => 1-(1-Alkenyl)-sn-glycero-3-phosphoethanolamine. O-1-Alk-1-enyl-2-acyl-sn-glycero-3-phosphoethanolamine + H2O <=> 1-(1-Alkenyl)-sn-glycero-3-phosphoethanolamine + Carboxylate (R07379, EC 3.1.1.4). Catalysed by secretory phospholipase A2: GXIVsPLA2 (136338948), 136342518, 136345197, 136346202, GIIIspla2 (136346407); phospholipase B1, membrane-associated: 136349134; calcium-independent phospholipase A2: iPLA2-VIA (136349411).
O-1-Alk-1-enyl-2-acyl-sn-glycero-3-phosphoethanolamine <=> 1-Alkenyl-2-acylglycerol. O-1-Alk-1-enyl-2-acyl-sn-glycero-3-phosphoethanolamine + CMP <=> 1-Alkenyl-2-acylglycerol + CDP-ethanolamine (R07384, EC 2.7.8.1). Catalysed by ethanolaminephosphotransferase: bbc (136340708), 136342131.
O-1-Alk-1-enyl-2-acyl-sn-glycero-3-phosphoethanolamine => 2-Acyl-1-(1-alkenyl)-sn-glycero-3-phosphate. O-1-Alk-1-enyl-2-acyl-sn-glycero-3-phosphoethanolamine + H2O <=> 2-Acyl-1-(1-alkenyl)-sn-glycero-3-phosphate + Ethanolamine (R07385, EC 3.1.4.4). Catalysed by phospholipase D1/2: Pld (136347855); phospholipase D3/4: 136340542.
2-Acetyl-1-alkyl-sn-glycero-3-phosphocholine => 1-Organyl-2-lyso-sn-glycero-3-phosphocholine. 2-Acetyl-1-alkyl-sn-glycero-3-phosphocholine + H2O <=> 1-Organyl-2-lyso-sn-glycero-3-phosphocholine + Acetate (R04452, EC 3.1.1.47). Catalysed by platelet-activating factor acetylhydrolase: 136340364; platelet-activating factor acetylhydrolase IB subunit alpha: Lis-1 (136338734).
1-Organyl-2-lyso-sn-glycero-3-phosphocholine => 2-Acetyl-1-alkyl-sn-glycero-3-phosphocholine. Acetyl-CoA + 1-Organyl-2-lyso-sn-glycero-3-phosphocholine <=> CoA + 2-Acetyl-1-alkyl-sn-glycero-3-phosphocholine (R03437, EC 2.3.1.67). Catalysed by lysophosphatidylcholine acyltransferase / lyso-PAF acetyltransferase: LPCAT (136340968).
1-Organyl-2-lyso-sn-glycero-3-phosphocholine => 1-Radyl-2-acyl-sn-glycero-3-phosphocholine. Acyl-CoA + 1-Organyl-2-lyso-sn-glycero-3-phosphocholine <=> CoA + 1-Radyl-2-acyl-sn-glycero-3-phosphocholine (R03438, EC 2.3.1.23). Catalysed by lysophosphatidylcholine acyltransferase / lyso-PAF acetyltransferase: LPCAT.
1-Radyl-2-acyl-sn-glycero-3-phosphocholine => 1-Organyl-2-lyso-sn-glycero-3-phosphocholine. 1-Radyl-2-acyl-sn-glycero-3-phosphocholine + H2O <=> 1-Organyl-2-lyso-sn-glycero-3-phosphocholine + Carboxylate (R07387, EC 3.1.1.4). Catalysed by secretory phospholipase A2: GXIVsPLA2, 136342518, 136345197, 136346202, GIIIspla2; phospholipase B1, membrane-associated: 136349134; calcium-independent phospholipase A2: iPLA2-VIA.
2-Acyl-1-alkyl-sn-glycero-3-phosphate => 1-Alkyl-2-acylglycerol. 2-Acyl-1-alkyl-sn-glycero-3-phosphate + H2O <=> 1-Alkyl-2-acylglycerol + Orthophosphate (R04162, EC 3.1.3.4). Catalysed by phospholipid phosphatase: 136348118.
1-Alkyl-2-acylglycerol => 1-Alkyl-2-acylglycerophosphoethanolamine. CDP-ethanolamine + 1-Alkyl-2-acylglycerol <=> CMP + 1-Alkyl-2-acylglycerophosphoethanolamine (R06364, EC 2.7.8.1). Catalysed by ethanolaminephosphotransferase: bbc, 136342131.
1-Alkyl-2-acylglycerophosphoethanolamine => O-1-Alk-1-enyl-2-acyl-sn-glycero-3-phosphoethanolamine. 1-Alkyl-2-acylglycerophosphoethanolamine + 2 Ferrocytochrome b5 + Oxygen + 2 H+ <=> O-1-Alk-1-enyl-2-acyl-sn-glycero-3-phosphoethanolamine + 2 Ferricytochrome b5 + 2 H2O (R04571, EC 1.14.19.77). Catalysed by plasmanylethanolamine desaturase: Kua (136339140).
Acylglycerone phosphate => O-Alkylglycerone phosphate. Acylglycerone phosphate + Long-chain alcohol <=> O-Alkylglycerone phosphate + Long-chain acid anion (R04311, EC 2.5.1.26). Catalysed by alkyldihydroxyacetonephosphate synthase: ADPS (136338805).
